Tricarboxylic acid cycle in Methylobacterium soli

Class: Carbohydrate metabolism. Proteins placed by automatic annotation (unreviewed entries).

Sub-pathway: isocitrate from oxaloacetate
Step 1 of 2: citrate synthase (unknown stereospecificity) (EC 2.3.3.16); citrate (Si)-synthase (EC 2.3.3.1). Genes: gltA (F6X53_01485, A0A6L3T4D3)
  oxaloacetate + acetyl-CoA + H2O = citrate + CoA + H(+) [RHEA:16845]
Step 2 of 2: aconitate hydratase (EC 4.2.1.3); 2-methylisocitrate dehydratase (EC 4.2.1.99). Genes: acnA (F6X53_17685, A0A6L3T3Q9)
  citrate = D-threo-isocitrate [RHEA:10336]
  (2S,3R)-3-hydroxybutane-1,2,3-tricarboxylate = 2-methyl-cis-aconitate + H2O [RHEA:17941]

Sub-pathway: succinate from succinyl-CoA (ligase route)
Step 1 of 1: succinate--CoA ligase (ADP-forming) (EC 6.2.1.5); succinate--CoA ligase (GDP-forming) (EC 6.2.1.4). Genes: sucD (F6X53_03115, A0A6L3TBF9)
  succinate + ATP + CoA = succinyl-CoA + ADP + phosphate [RHEA:17661]
  GTP + succinate + CoA = succinyl-CoA + GDP + phosphate [RHEA:22120]
Step 1 of 1: succinate--CoA ligase (ADP-forming) (EC 6.2.1.5); succinate--CoA ligase (GDP-forming) (EC 6.2.1.4); malate--CoA ligase (EC 6.2.1.9). Genes: sucC (F6X53_03120, A0A6L3T3C8)
  succinate + ATP + CoA = succinyl-CoA + ADP + phosphate [RHEA:17661]
  GTP + succinate + CoA = succinyl-CoA + GDP + phosphate [RHEA:22120]
  (S)-malate + ATP + CoA = (S)-malyl-CoA + ADP + phosphate [RHEA:26193]

Sub-pathway: fumarate from succinate (eukaryal route)
Step 1 of 1: succinate dehydrogenase (EC 1.3.5.1). Genes: F6X53_05560 (A0A6L3T1V9), F6X53_08455 (A0A6L3T426), F6X53_05565 (A0A6L3T5T3)
  a quinone + succinate = fumarate + a quinol [RHEA:40523]

Sub-pathway: (S)-malate from fumarate
Step 1 of 1: fumarate hydratase (EC 4.2.1.2). Genes: fumC (F6X53_12865, A0A6L3SY24)
  (S)-malate = fumarate + H2O [RHEA:12460]

Not placed at a step:
Other members. Genes: sucD (F6X53_31940, A0A6L3SNQ2), sdhD (F6X53_05570, A0A6L3T1Y3)
